# Nucleotide metabolism > purines > GMP biosynthesis > GMP synthetase (GMPS)

Organism: Avicennia marina
Source: MapMan bin assignment (PLAZA 5.0)

Genes assigned to this bin (1):
- MSTRG.11981

Identifier: 6.1.2.3
Parent bin: Nucleotide metabolism > purines > GMP biosynthesis
